Propanoate metabolism - Chlamydia poikilotherma
KEGG pathway chla00640
Organism: Chlamydia poikilotherma (Prokaryotes > Bacteria > Chlamydiota > Chlamydia)
Genes are placed on KEGG's reference pathway by orthology. The organism may not use every step.
Class: Metabolism > Carbohydrate metabolism

Reactions:
- Thiamin diphosphate + 2-Oxobutanoate => 2-(alpha-Hydroxypropyl)thiamine diphosphate. 2-Oxobutanoate + Thiamin diphosphate <=> 2-(alpha-Hydroxypropyl)thiamine diphosphate + CO2 (R10996, EC 1.2.4.4). Catalysed by 2-oxoisovalerate dehydrogenase E1 component: bfmBAB_1 (C834K_0349).
- 2-(alpha-Hydroxypropyl)thiamine diphosphate + Enzyme N6-(lipoyl)lysine <=> Enzyme N6-(S-propyldihydrolipoyl)lysine + Thiamin diphosphate (R10997, EC 1.2.4.4). Catalysed by 2-oxoisovalerate dehydrogenase E1 component: bfmBAB_1.
- Enzyme N6-(dihydrolipoyl)lysine => Enzyme N6-(lipoyl)lysine. Enzyme N6-(dihydrolipoyl)lysine + NAD+ <=> Enzyme N6-(lipoyl)lysine + NADH + H+ (R07618, EC 1.8.1.4). Catalysed by dihydrolipoyl dehydrogenase: pdhD (C834K_0961).
- Acetyl-CoA => Malonyl-CoA. ATP + Acetyl-CoA + HCO3- <=> ADP + Orthophosphate + Malonyl-CoA (R00742, EC 6.4.1.2). Catalysed by acetyl-CoA carboxylase, biotin carboxylase subunit: accC (C834K_0582); acetyl-CoA carboxylase carboxyl transferase subunit alpha: accA (C834K_0402); acetyl-CoA carboxylase carboxyl transferase subunit beta: accD (C834K_0367); acetyl-CoA carboxylase biotin carboxyl carrier protein: accB (C834K_0581).
- Succinate <=> Succinyl-CoA. ATP + Succinate + CoA <=> ADP + Orthophosphate + Succinyl-CoA (R00405, EC 6.2.1.5). Catalysed by succinyl-CoA synthetase alpha subunit: sucD (C834K_0807); succinyl-CoA synthetase beta subunit: sucC (C834K_0808).
